Organism: Phoenicopterus ruber ruber. Proteins placed by automatic annotation (unreviewed entries).

Member. Genes: N337_05661 (A0A091TZ79)
  1D-myo-inositol 1,3,4-trisphosphate + H2O = 1D-myo-inositol 1,3-bisphosphate + phosphate [RHEA:43392]
  1D-myo-inositol 3,4-bisphosphate + H2O = 1D-myo-inositol 3-phosphate + phosphate [RHEA:43388]

Pathway: phosphatidylinositol signaling pathway (signal transduction) in Phoenicopterus ruber ruber.
